Inositol phosphate metabolism in Rhizophagus irregularis DAOM 181602=DAOM 197198
Subsystem of Rhizophagus_irregularis_DAOM_181602=DAOM_197198_GEM (pwendering/RhiirGEM), a genome-scale metabolic model of Rhizophagus irregularis DAOM 181602=DAOM 197198. It holds 5 reactions and 6 genes.

reaction | equation | compartment | EC | gene rule | PMID
atp 1 phosphatidyl 1d myo inositol 4 phosphate 5 phosphotransferase | phosphatidylinositol 4 phosphate + atp → phosphatidylinositol 4 5 bisphosphate + adp + h_plus | cytoplasm | 2.7.1.68 | OCT59_024504 [GLOIN_2v1453921] | -
1 phosphatidylinositol 4 5 bisphosphate phosphodiesterase | phosphatidylinositol 4 5 bisphosphate [cytoplasm] + h2o [cytoplasm] → h_plus [cytoplasm] + 1 2 diacyl sn glycerol [endoplasmic reticulum] + d myo inositol 1 4 5 trisphosphate [cytoplasm] | several | 3.1.4.11 | OCT59_025014 [GLOIN_2v1523224] | -
1d myo inositol 3 phosphate phosphohydrolase | inositol 3 phosphate + h2o + h_plus → phosphate + myo_inositol | cytoplasm | 3.1.3.25 | OCT59_030138 [GLOIN_2v1777611] | -
atp 1 phosphatidyl 1d myo inositol 3 phosphotransferase | 1 phosphatidyl myo inositol + atp → 1 phosphatidyl 1d myo inositol 3 phosphate + adp + 3 h_plus | cytoplasm | 2.7.1.137 | OCT59_010713 [GLOIN_2v1496960] | -
3 oxopropanoate nad oxidoreductase m0 | nad + coa + 3_oxopropanoate → nadh + acetyl_coa + co2 | mitochondrion | 1.2.1.18 | OCT59_017562 [GLOIN_2v1793134] or OCT59_022847 [GLOIN_2v1714897] | -

Genes: OCT59_024504, OCT59_030138, OCT59_010713, OCT59_017562, OCT59_022847, OCT59_025014